Pathway: Pentose and glucuronate interconversions - Lacrimispora xylanolytica
KEGG pathway lxa00040
Organism: Lacrimispora xylanolytica (Prokaryotes > Bacteria > Clostridia > Lacrimispora)
Genes are placed on KEGG's reference pathway by orthology. The organism may not use every step.
Class: Metabolism > Carbohydrate metabolism

## Glucuronate degradation, glucuronate => pyruvate + glyceraldehyde-3P (module M00061, complete in this genome)
(1) D-Glucuronate <=> D-Fructuronate (R01482, EC 5.3.1.12). Catalysed by glucuronate isomerase: uxaC (OW255_12560).
(2) D-Fructuronate <=> D-Mannonate. D-Mannonate + NAD+ <=> D-Fructuronate + NADH + H+ (R02454, EC 1.1.1.57). Catalysed by fructuronate reductase: OW255_12710.
(3) D-Mannonate <=> 2-Dehydro-3-deoxy-D-gluconate. D-Mannonate <=> 2-Dehydro-3-deoxy-D-gluconate + H2O (R05606, EC 4.2.1.8). Catalysed by mannonate dehydratase: uxuA (OW255_12715), uxuA (OW255_15680).
(4) 2-Dehydro-3-deoxy-D-gluconate <=> 2-Dehydro-3-deoxy-6-phospho-D-gluconate. ATP + 2-Dehydro-3-deoxy-D-gluconate <=> ADP + 2-Dehydro-3-deoxy-6-phospho-D-gluconate (R01541, EC 2.7.1.45). Catalysed by 2-dehydro-3-deoxygluconokinase: OW255_12535, OW255_12540.
(5) 2-Dehydro-3-deoxy-6-phospho-D-gluconate <=> Pyruvate + D-Glyceraldehyde 3-phosphate. 2-Dehydro-3-deoxy-6-phospho-D-gluconate <=> D-Glyceraldehyde 3-phosphate + Pyruvate (R05605, EC 4.1.2.14). Catalysed by 2-dehydro-3-deoxyphosphogluconate aldolase / (4S)-4-hydroxy-2-oxoglutarate aldolase: OW255_12545.

## Galacturonate degradation, bacteria, galacturonate => pyruvate + glyceraldehyde-3P (module M00631, complete in this genome)
(1) D-Galacturonate <=> D-Tagaturonate (R01983, EC 5.3.1.12). Catalysed by glucuronate isomerase: uxaC.
(2) D-Tagaturonate => D-Altronate. D-Altronate + NAD+ <=> D-Tagaturonate + NADH + H+ (R02555, EC 1.1.1.58). Catalysed by tagaturonate reductase: OW255_14705.
(3) D-Altronate => 2-Dehydro-3-deoxy-D-gluconate. D-Altronate <=> 2-Dehydro-3-deoxy-D-gluconate + H2O (R01540, EC 4.2.1.7). Catalysed by altronate hydrolase: OW255_14700.
(4) 2-Dehydro-3-deoxy-D-gluconate <=> 2-Dehydro-3-deoxy-6-phospho-D-gluconate. Reaction R01541 (OW255_12535, OW255_12540), as in step 4 of module M00061.
(5) 2-Dehydro-3-deoxy-6-phospho-D-gluconate <=> Pyruvate + D-Glyceraldehyde 3-phosphate. Reaction R05605 (OW255_12545), as in step 5 of module M00061.

## Further reactions
beta-D-Glucuronoside => D-Glucuronate. H2O + beta-D-Glucuronoside <=> D-Glucuronate + Alcohol (R01478, EC 3.2.1.31). Catalysed by beta-glucuronidase: uidA (OW255_13600).
D-Glucuronate <=> L-Gulonate. L-Gulonate + NADP+ <=> D-Glucuronate + NADPH + H+ (R01481, EC 1.1.1.2). Catalysed by alcohol dehydrogenase (NADP+): OW255_02435.
Xylitol <=> D-Xylulose. Xylitol + NAD+ <=> D-Xylulose + NADH + H+ (R01896, EC 1.1.1.14). Catalysed by L-iditol 2-dehydrogenase: OW255_02420.
D-Xylulose <=> D-Xylulose 5-phosphate. ATP + D-Xylulose <=> ADP + D-Xylulose 5-phosphate (R01639, EC 2.7.1.17). Catalysed by xylulokinase: xylB (OW255_13980).
Digalacturonate => D-Galacturonate. Digalacturonate + H2O <=> 2 D-Galacturonate (R07413, EC 3.2.1.67). Catalysed by galacturan 1,4-alpha-galacturonidase: OW255_17605.
3-Dehydro-L-gulonate <=> (4R,5S)-4,5,6-Trihydroxy-2,3-dioxohexanoate. 3-Dehydro-L-gulonate + NAD+ <=> (4R,5S)-4,5,6-Trihydroxy-2,3-dioxohexanoate + NADH + H+ (R02637, EC 1.1.1.130). Catalysed by 3-dehydro-L-gulonate 2-dehydrogenase: yiaK (OW255_01530).
3-Dehydro-L-gulonate <=> (4R,5S)-4,5,6-Trihydroxy-2,3-dioxohexanoate. 3-Dehydro-L-gulonate + NADP+ <=> (4R,5S)-4,5,6-Trihydroxy-2,3-dioxohexanoate + NADPH + H+ (R02639, EC 1.1.1.130). Catalysed by 3-dehydro-L-gulonate 2-dehydrogenase: yiaK.
L-Xylulose <=> L-Xylulose 1-phosphate. ATP + L-Xylulose <=> ADP + L-Xylulose 1-phosphate (R01902, EC 2.7.1.5). Catalysed by rhamnulokinase: rhaB (OW255_05655).
L-Xylulose 1-phosphate <=> Glycerone phosphate + Glycolaldehyde (R01785, EC 4.1.2.19). Catalysed by rhamnulose-1-phosphate aldolase: rhaD (OW255_05670).
5-Dehydro-4-deoxy-D-glucuronate <=> (4S)-4,6-Dihydroxy-2,5-dioxohexanoate (R04383, EC 5.3.1.17). Catalysed by 4-deoxy-L-threo-5-hexosulose-uronate ketol-isomerase: kduI (OW255_04020).
4-Deoxy-L-threo-hex-4-enopyranuronate <=> 5-Dehydro-4-deoxy-D-glucuronate (R13196, EC 4.2.99.25). Catalysed by unsaturated pyranuronate lyase: OW255_12700.
D-Ribulose 5-phosphate <=> D-Xylulose 5-phosphate (R01529, EC 5.1.3.1). Catalysed by ribulose-phosphate 3-epimerase: rpe (OW255_10375).
L-Arabinose <=> L-Ribulose (R01761, EC 5.3.1.4). Catalysed by L-arabinose isomerase: araA (OW255_03715).
L-Ribulose 5-phosphate <=> L-Xylulose 5-phosphate (R03244, EC 5.1.3.22). Catalysed by L-ribulose-5-phosphate 3-epimerase: OW255_15035.
L-Ribulose 5-phosphate <=> D-Xylulose 5-phosphate (R05850, EC 5.1.3.4). Catalysed by L-ribulose-5-phosphate 4-epimerase: OW255_03725, OW255_15025.

## Modules complete in this genome
Glucuronate degradation, glucuronate => pyruvate + glyceraldehyde-3P (M00061)
Galacturonate degradation, bacteria, galacturonate => pyruvate + glyceraldehyde-3P (M00631)
